Medtr8g033270 targets
Medicago truncatula, PlantRegMap

Method: promoter scan with the factor's binding motif, no further support

Genes with the motif in their promoter (988):
Medtr0002s0110, Medtr0002s1250, Medtr0010s0050, Medtr0010s0270, Medtr0011s0330, Medtr0014s0410, Medtr0020s0120, Medtr0024s0060, Medtr0028s0170, Medtr0032s0190, Medtr0035s0050, Medtr0044s0310, Medtr0052s0170, Medtr0077s0010, Medtr0081s0060, Medtr0087s0030, Medtr0115s0020, Medtr0128s0060, Medtr0166s0030, Medtr0274s0030, Medtr0294s0020, Medtr0308s0060, Medtr0330s0050, Medtr0373s0030, Medtr0374s0050,
Medtr0390s0030, Medtr0401s0010, Medtr0433s0050, Medtr0459s0020, Medtr0464s0020, Medtr0485s0020, Medtr0490s0050, Medtr0549s0010, Medtr0549s0020, Medtr0558s0030, Medtr0608s0010, Medtr0672s0010, Medtr0794s0010, Medtr0853s0010, Medtr1395s0010, Medtr1462s0010, Medtr1880s0010, Medtr1g006695, Medtr1g008220, Medtr1g009200, Medtr1g009660, Medtr1g011670, Medtr1g011755, Medtr1g012910, Medtr1g014730,
Medtr1g015073, Medtr1g015240, Medtr1g015860, Medtr1g016740, Medtr1g016760, Medtr1g016980, Medtr1g017400, Medtr1g018480, Medtr1g019040, Medtr1g019810, Medtr1g019870, Medtr1g020070, Medtr1g020080, Medtr1g021010, Medtr1g021470, Medtr1g022060, Medtr1g022190, Medtr1g022255, Medtr1g022305, Medtr1g024850, Medtr1g025250, Medtr1g025720, Medtr1g028020, Medtr1g030660, Medtr1g031700,
Medtr1g034010, Medtr1g034260, Medtr1g034290, Medtr1g034340, Medtr1g035220, Medtr1g035590, Medtr1g040100, Medtr1g040110, Medtr1g040535, Medtr1g040565, Medtr1g040575, Medtr1g041310, Medtr1g041685, Medtr1g042750, Medtr1g042790, Medtr1g045050, Medtr1g045130, Medtr1g046200, Medtr1g047250, Medtr1g047970, Medtr1g048340, Medtr1g048790, Medtr1g049270, Medtr1g051400, Medtr1g052525,
Medtr1g053175, Medtr1g053525, Medtr1g053835, Medtr1g054480, Medtr1g054660, Medtr1g054835, Medtr1g055175, Medtr1g055205, Medtr1g060190, Medtr1g060930, Medtr1g061910, Medtr1g062540, Medtr1g063350, Medtr1g067520, Medtr1g067630, Medtr1g067650, Medtr1g069130, Medtr1g069200, Medtr1g069900, Medtr1g070010, Medtr1g070045, Medtr1g070870, Medtr1g073690, Medtr1g075840, Medtr1g079260,
Medtr1g079450, Medtr1g079460, Medtr1g082400, Medtr1g083250, Medtr1g083490, Medtr1g083540, Medtr1g084790, Medtr1g086030, Medtr1g086190, Medtr1g086230, Medtr1g087120, Medtr1g088895, Medtr1g090140, Medtr1g090673, Medtr1g090747, Medtr1g091057, Medtr1g095130, Medtr1g097450, Medtr1g097470, Medtr1g098733, Medtr1g101630, Medtr1g102860, Medtr1g103510, Medtr1g103710, Medtr1g105075,
Medtr1g105430, Medtr1g106550, Medtr1g106815, Medtr1g108510, Medtr1g109490, Medtr1g112060, Medtr1g112590, Medtr1g113850, Medtr1g114690, Medtr1g115315, Medtr1g115335, Medtr1g115390, Medtr1g115485, Medtr1g492940, Medtr2126s0020, Medtr2g006270, Medtr2g006930, Medtr2g007540, Medtr2g008210, Medtr2g008370, Medtr2g008380, Medtr2g008410, Medtr2g008500, Medtr2g008930, Medtr2g009000,
Medtr2g010280, Medtr2g010870, Medtr2g011270, Medtr2g011370, Medtr2g011470, Medtr2g011640, Medtr2g013250, Medtr2g013330, Medtr2g014050, Medtr2g014200, Medtr2g014770, Medtr2g014940, Medtr2g014950, Medtr2g015210, Medtr2g015580, Medtr2g016080, Medtr2g017495, Medtr2g017610, Medtr2g017925, Medtr2g018530, Medtr2g019390, Medtr2g020150, Medtr2g020870, Medtr2g020930, Medtr2g021430,
Medtr2g021530, Medtr2g022280, Medtr2g022350, Medtr2g023990, Medtr2g025400, Medtr2g026550, Medtr2g026670, Medtr2g029180, Medtr2g029945, Medtr2g030530, Medtr2g032750, Medtr2g033900, Medtr2g034560, Medtr2g034790, Medtr2g035965, Medtr2g037850, Medtr2g037880, Medtr2g038000, Medtr2g038410, Medtr2g038430, Medtr2g039250, Medtr2g039320, Medtr2g039800, Medtr2g040150, Medtr2g040570,
Medtr2g042163, Medtr2g042700, Medtr2g044320, Medtr2g045290, Medtr2g045540, Medtr2g046130, Medtr2g046900, Medtr2g047978, Medtr2g048560, Medtr2g048835, Medtr2g048900, Medtr2g049400, Medtr2g054640, Medtr2g058680, Medtr2g058840, Medtr2g059050, Medtr2g059060, Medtr2g059470, Medtr2g062370, Medtr2g063823, Medtr2g063863, Medtr2g064840, Medtr2g072660, Medtr2g073440, Medtr2g076460,
Medtr2g078420, Medtr2g078520, Medtr2g079440, Medtr2g079810, Medtr2g082090, Medtr2g082640, Medtr2g082760, Medtr2g082850, Medtr2g082940, Medtr2g084170, Medtr2g084360, Medtr2g087270, Medtr2g089620, Medtr2g089985, Medtr2g090525, Medtr2g091155, Medtr2g093180, Medtr2g094420, Medtr2g095710, Medtr2g095720, Medtr2g095980, Medtr2g096760, Medtr2g097000, Medtr2g097010, Medtr2g098440,
Medtr2g098730, Medtr2g099450, Medtr2g100345, Medtr2g101500, Medtr2g104050, Medtr2g435360, Medtr2g436590, Medtr2g438400, Medtr2g449940, Medtr2g450060, Medtr2g450200, Medtr2g451100, Medtr2g451270, Medtr2g461670, Medtr3g007630, Medtr3g008350, Medtr3g008920, Medtr3g010180, Medtr3g010630, Medtr3g014350, Medtr3g018660, Medtr3g024250, Medtr3g025470, Medtr3g026650, Medtr3g028010,
Medtr3g030080, Medtr3g030770, Medtr3g030900, Medtr3g031030, Medtr3g031160, Medtr3g031600, Medtr3g034650, Medtr3g035040, Medtr3g035480, Medtr3g035970, Medtr3g040800, Medtr3g040810, Medtr3g043750, Medtr3g045530, Medtr3g045660, Medtr3g050030, Medtr3g055120, Medtr3g055670, Medtr3g055940, Medtr3g056180, Medtr3g056500, Medtr3g056715, Medtr3g058250, Medtr3g060970, Medtr3g061150,
Medtr3g061805, Medtr3g062060, Medtr3g062590, Medtr3g064300, Medtr3g067720, Medtr3g073240, Medtr3g073610, Medtr3g073620, Medtr3g075280, Medtr3g076640, Medtr3g077810, Medtr3g078450, Medtr3g078470, Medtr3g079450, Medtr3g080330, Medtr3g081290, Medtr3g081380, Medtr3g081410, Medtr3g081420, Medtr3g081650, Medtr3g084040, Medtr3g084695, Medtr3g085530, Medtr3g085580, Medtr3g085830,
Medtr3g085910, Medtr3g086400, Medtr3g086450, Medtr3g088010, Medtr3g089420, Medtr3g090800, Medtr3g091550, Medtr3g092400, Medtr3g093980, Medtr3g094710, Medtr3g094780, Medtr3g095800, Medtr3g098360, Medtr3g099280, Medtr3g099990, Medtr3g101240, Medtr3g101600, Medtr3g102780, Medtr3g103360, Medtr3g103530, Medtr3g104120, Medtr3g104670, Medtr3g105880, Medtr3g106770, Medtr3g106775,
Medtr3g107740, Medtr3g108290, Medtr3g109050, Medtr3g109870, Medtr3g109930, Medtr3g111240, Medtr3g111890, Medtr3g115400, Medtr3g115880, Medtr3g115900, Medtr3g117290, Medtr3g437610, Medtr3g449840, Medtr3g453020, Medtr3g456060, Medtr3g460810, Medtr3g463590, Medtr4g005170, Medtr4g006310, Medtr4g006710, Medtr4g007255, Medtr4g007870, Medtr4g008000, Medtr4g008110, Medtr4g008660,
Medtr4g009420, Medtr4g009520, Medtr4g009690, Medtr4g011010, Medtr4g011230, Medtr4g011960, Medtr4g012610, Medtr4g012720, Medtr4g014480, Medtr4g015060, Medtr4g016610, Medtr4g017040, Medtr4g017470, Medtr4g018940, Medtr4g019070, Medtr4g022800, Medtr4g023030, Medtr4g023090, Medtr4g023900, Medtr4g024600, Medtr4g025400, Medtr4g025750, Medtr4g026420, Medtr4g027105, Medtr4g027225,
Medtr4g027305, Medtr4g028640, Medtr4g033145, Medtr4g035268, Medtr4g035353, Medtr4g035357, Medtr4g036505, Medtr4g040560, Medtr4g044373, Medtr4g045743, Medtr4g045853, Medtr4g046757, Medtr4g048590, Medtr4g049390, Medtr4g049570, Medtr4g050940, Medtr4g052640, Medtr4g055833, Medtr4g057470, Medtr4g060570, Medtr4g060590, Medtr4g062290, Medtr4g062330, Medtr4g062340, Medtr4g062510,
Medtr4g063625, Medtr4g063695, Medtr4g064110, Medtr4g064560, Medtr4g065030, Medtr4g065770, Medtr4g067150, Medtr4g068920, Medtr4g069970, Medtr4g070490, Medtr4g070500, Medtr4g070690, Medtr4g071445, Medtr4g072030, Medtr4g074875, Medtr4g075410, Medtr4g075490, Medtr4g075550, Medtr4g076230, Medtr4g076490, Medtr4g076525, Medtr4g076530, Medtr4g077240, Medtr4g077470, Medtr4g077620,
Medtr4g078000, Medtr4g078090, Medtr4g078850, Medtr4g079105, Medtr4g081000, Medtr4g082160, Medtr4g083210, Medtr4g084780, Medtr4g084870, Medtr4g088355, Medtr4g089045, Medtr4g090580, Medtr4g091590, Medtr4g092640, Medtr4g093080, Medtr4g094010, Medtr4g094090, Medtr4g094415, Medtr4g094515, Medtr4g094700, Medtr4g094925, Medtr4g095630, Medtr4g097080, Medtr4g098560, Medtr4g098660,
Medtr4g100640, Medtr4g100870, Medtr4g101050, Medtr4g102220, Medtr4g102820, Medtr4g103720, Medtr4g104300, Medtr4g105100, Medtr4g105520, Medtr4g108940, Medtr4g109540, Medtr4g111925, Medtr4g112045, Medtr4g113280, Medtr4g113530, Medtr4g114105, Medtr4g116170, Medtr4g119140, Medtr4g119190, Medtr4g119195, Medtr4g119420, Medtr4g119990, Medtr4g121020, Medtr4g122660, Medtr4g122840,
Medtr4g124060, Medtr4g124990, Medtr4g125300, Medtr4g126330, Medtr4g128640, Medtr4g129203, Medtr4g131090, Medtr4g131370, Medtr4g131400, Medtr4g131690, Medtr4g131760, Medtr4g132340, Medtr4g132450, Medtr4g133060, Medtr4g133450, Medtr4g133932, Medtr4g134390, Medtr4g485550, Medtr4g485560, Medtr5g005160, Medtr5g005560, Medtr5g006060, Medtr5g006360, Medtr5g006600, Medtr5g006880,
Medtr5g007810, Medtr5g007870, Medtr5g010500, Medtr5g010520, Medtr5g012390, Medtr5g013580, Medtr5g013610, Medtr5g015470, Medtr5g017050, Medtr5g018270, Medtr5g018365, Medtr5g019220, Medtr5g019390, Medtr5g019790, Medtr5g021570, Medtr5g022010, Medtr5g022110, Medtr5g022250, Medtr5g023050, Medtr5g023210, Medtr5g023740, Medtr5g023810, Medtr5g024080, Medtr5g024860, Medtr5g025040,
Medtr5g025200, Medtr5g026550, Medtr5g029510, Medtr5g030130, Medtr5g032090, Medtr5g032240, Medtr5g033170, Medtr5g033500, Medtr5g034240, Medtr5g034530, Medtr5g034670, Medtr5g034680, Medtr5g034990, Medtr5g036083, Medtr5g036093, Medtr5g036330, Medtr5g040670, Medtr5g041095, Medtr5g042200, Medtr5g046410, Medtr5g048160, Medtr5g055210, Medtr5g055350, Medtr5g055480, Medtr5g055920,
Medtr5g056395, Medtr5g058300, Medtr5g059620, Medtr5g061700, Medtr5g062370, Medtr5g062510, Medtr5g063100, Medtr5g063400, Medtr5g064550, Medtr5g065440, Medtr5g066180, Medtr5g067240, Medtr5g067450, Medtr5g067640, Medtr5g069580, Medtr5g069590, Medtr5g069630, Medtr5g070010, Medtr5g070440, Medtr5g070490, Medtr5g070980, Medtr5g072020, Medtr5g072900, Medtr5g073200, Medtr5g076397,
Medtr5g078800, Medtr5g078810, Medtr5g078860, Medtr5g078870, Medtr5g079535, Medtr5g079590, Medtr5g079880, Medtr5g080050, Medtr5g080780, Medtr5g080790, Medtr5g081410, Medtr5g082420, Medtr5g082740, Medtr5g082890, Medtr5g083720, Medtr5g083740, Medtr5g086310, Medtr5g088320, Medtr5g088610, Medtr5g089045, Medtr5g089500, Medtr5g089915, Medtr5g090460, Medtr5g090770, Medtr5g091390,
Medtr5g091440, Medtr5g091890, Medtr5g092450, Medtr5g092815, Medtr5g093010, Medtr5g093230, Medtr5g093570, Medtr5g094060, Medtr5g094840, Medtr5g095130, Medtr5g095200, Medtr5g095590, Medtr5g095680, Medtr5g095880, Medtr5g096260, Medtr5g096490, Medtr5g096840, Medtr5g097130, Medtr5g097370, Medtr5g098660, Medtr5g099230, Medtr5g099240, Medtr6g004440, Medtr6g004660, Medtr6g007750,
Medtr6g008045, Medtr6g009245, Medtr6g009440, Medtr6g011240, Medtr6g011870, Medtr6g012590, Medtr6g012690, Medtr6g013350, Medtr6g013420, Medtr6g015865, Medtr6g016805, Medtr6g018790, Medtr6g022200, Medtr6g022450, Medtr6g023070, Medtr6g023210, Medtr6g023895, Medtr6g023910, Medtr6g024020, Medtr6g025490, Medtr6g025730, Medtr6g027740, Medtr6g027890, Medtr6g027960, Medtr6g027990,
Medtr6g029390, Medtr6g033010, Medtr6g033875, Medtr6g034830, Medtr6g037370, Medtr6g037440, Medtr6g037530, Medtr6g038440, Medtr6g039630, Medtr6g042090, Medtr6g042660, Medtr6g042905, Medtr6g043790, Medtr6g043870, Medtr6g044150, Medtr6g044690, Medtr6g044790, Medtr6g045377, Medtr6g045760, Medtr6g046760, Medtr6g046890, Medtr6g052375, Medtr6g052740, Medtr6g053000, Medtr6g054150,
Medtr6g060178, Medtr6g060290, Medtr6g065650, Medtr6g065660, Medtr6g071695, Medtr6g073570, Medtr6g075280, Medtr6g079080, Medtr6g079400, Medtr6g079470, Medtr6g080310, Medtr6g080360, Medtr6g081890, Medtr6g082720, Medtr6g085070, Medtr6g086560, Medtr6g086805, Medtr6g087840, Medtr6g088300, Medtr6g088545, Medtr6g090090, Medtr6g090405, Medtr6g091980, Medtr6g092850, Medtr6g092970,
Medtr6g093180, Medtr6g093240, Medtr6g445300, Medtr6g452500, Medtr6g461980, Medtr6g461990, Medtr6g463210, Medtr6g463460, Medtr6g464160, Medtr6g465910, Medtr7g005700, Medtr7g005950, Medtr7g007630, Medtr7g007850, Medtr7g009470, Medtr7g009510, Medtr7g011550, Medtr7g011690, Medtr7g014510, Medtr7g017090, Medtr7g017100, Medtr7g018670, Medtr7g022435, Medtr7g023620, Medtr7g024540,
Medtr7g024760, Medtr7g025780, Medtr7g026910, Medtr7g028860, Medtr7g029100, Medtr7g033315, Medtr7g034590, Medtr7g039660, Medtr7g045450, Medtr7g052300, Medtr7g052895, Medtr7g053560, Medtr7g055610, Medtr7g056033, Medtr7g056100, Medtr7g056300, Medtr7g056710, Medtr7g057520, Medtr7g058670, Medtr7g061930, Medtr7g063390, Medtr7g064080, Medtr7g065860, Medtr7g066310, Medtr7g066760,
Medtr7g066800, Medtr7g069640, Medtr7g070250, Medtr7g070320, Medtr7g070510, Medtr7g070800, Medtr7g072390, Medtr7g074100, Medtr7g074180, Medtr7g074620, Medtr7g075820, Medtr7g077310, Medtr7g077410, Medtr7g078800, Medtr7g079480, Medtr7g081280, Medtr7g081290, Medtr7g084020, Medtr7g084420, Medtr7g084620, Medtr7g085450, Medtr7g085960, Medtr7g086190, Medtr7g086430, Medtr7g087475,
Medtr7g092100, Medtr7g092350, Medtr7g092645, Medtr7g093290, Medtr7g093340, Medtr7g093560, Medtr7g094310, Medtr7g095350, Medtr7g096100, Medtr7g098720, Medtr7g099720, Medtr7g102130, Medtr7g102180, Medtr7g102460, Medtr7g105760, Medtr7g106900, Medtr7g106910, Medtr7g110160, Medtr7g110720, Medtr7g110730, Medtr7g110900, Medtr7g111780, Medtr7g112490, Medtr7g113980, Medtr7g115010,
Medtr7g115020, Medtr7g116200, Medtr7g117060, Medtr7g117415, Medtr7g451650, Medtr7g498270, Medtr8g005100, Medtr8g005360, Medtr8g006120, Medtr8g007390, Medtr8g008740, Medtr8g008820, Medtr8g008860, Medtr8g009050, Medtr8g011380, Medtr8g011740, Medtr8g012480, Medtr8g012605, Medtr8g016220, Medtr8g017240, Medtr8g018420, Medtr8g019480, Medtr8g019710, Medtr8g020830, Medtr8g020965,
Medtr8g021030, Medtr8g023400, Medtr8g024350, Medtr8g024400, Medtr8g024420, Medtr8g027380, Medtr8g027790, Medtr8g028080, Medtr8g028395, Medtr8g028510, Medtr8g028580, Medtr8g028695, Medtr8g031010, Medtr8g031240, Medtr8g031490, Medtr8g031960, Medtr8g032230, Medtr8g032980, Medtr8g033080, Medtr8g037125, Medtr8g039950, Medtr8g040140, Medtr8g040680, Medtr8g040860, Medtr8g041600,
Medtr8g042400, Medtr8g044070, Medtr8g045745, Medtr8g046440, Medtr8g058405, Medtr8g058995, Medtr8g060940, Medtr8g061090, Medtr8g061895, Medtr8g066260, Medtr8g066850, Medtr8g066920, Medtr8g068440, Medtr8g068450, Medtr8g069715, Medtr8g069850, Medtr8g070960, Medtr8g071200, Medtr8g072550, Medtr8g072770, Medtr8g073335, Medtr8g074380, Medtr8g075980, Medtr8g076340, Medtr8g076360,
Medtr8g076378, Medtr8g076380, Medtr8g076410, Medtr8g076640, Medtr8g077030, Medtr8g078400, Medtr8g079020, Medtr8g081650, Medtr8g086170, Medtr8g086410, Medtr8g087320, Medtr8g087500, Medtr8g088690, Medtr8g088720, Medtr8g089480, Medtr8g089660, Medtr8g089825, Medtr8g090140, Medtr8g090180, Medtr8g092090, Medtr8g092350, Medtr8g093280, Medtr8g093530, Medtr8g095670, Medtr8g096050,
Medtr8g096490, Medtr8g096660, Medtr8g097160, Medtr8g097260, Medtr8g098525, Medtr8g099110, Medtr8g099165, Medtr8g099290, Medtr8g099390, Medtr8g099920, Medtr8g100125, Medtr8g102820, Medtr8g102860, Medtr8g103820, Medtr8g103850, Medtr8g104340, Medtr8g104480, Medtr8g104560, Medtr8g105270, Medtr8g107030, Medtr8g107370, Medtr8g107500, Medtr8g432400, Medtr8g446550, Medtr8g446640,
Medtr8g447390, Medtr8g461080, Medtr8g461160, Medtr8g461950, Medtr8g464490, Medtr8g464790, Medtr8g465170, Medtr8g466170, Medtr8g466180, Medtr8g466580, Medtr8g467450, Medtr8g468380, Medtr8g468940
